Citrate cycle (TCA cycle) in Flavobacterium frigidarium
Subsystem of Flavobacterium_frigidarium_S12_bc09_testmultiplegenomes (TheMEMOLab/SalmonMicrobialGenomeAtlas_SMGA), a genome-scale metabolic model of Flavobacterium frigidarium. It holds 12 reactions and 11 genes.
The model file names no subsystems; reactions are grouped by the subsystem or pathway that their identifiers have in BiGG, VMH, KEGG or MetaCyc, so a group may be only a fragment of its pathway.

1. S malate NAD plus oxidoreductase, EC 1.1.1.299, 1.1.1.37
   NAD+ + L-Malate <=> H+ + NADH + Oxaloacetate  (cytosol)
   Genes: Flavobacterium_frigidarium_S12_bc09__testmultiplegenomes.RAST.CDS.735

2. Pyruvate carbon dioxide ligase ADP forming, EC 6.4.1.1
   ATP + Pyruvate + Bicarbonate <=> H+ + ADP + Phosphate + Oxaloacetate  (cytosol)
   Genes: Flavobacterium_frigidarium_S12_bc09__testmultiplegenomes.RAST.CDS.2336

3. acetyl CoA oxaloacetate C acetyltransferase thioester hydrolysing, EC 2.3.3.1, 2.3.3.16, 2.3.3.3
   H2O + Acetyl-CoA + Oxaloacetate => H+ + CoA + Citrate  (cytosol)
   Genes: Flavobacterium_frigidarium_S12_bc09__testmultiplegenomes.RAST.CDS.2674

4. citrate hydro lyase cis aconitate forming, EC 4.2.1.3, 4.2.1.4
   Citrate <=> H2O + Cis-Aconitate  (cytosol)
   Genes: Flavobacterium_frigidarium_S12_bc09__testmultiplegenomes.RAST.CDS.647

5. isocitrate hydro lyase cis aconitate forming, EC 4.2.1.3
   Isocitrate <=> H2O + Cis-Aconitate  (cytosol)
   Genes: Flavobacterium_frigidarium_S12_bc09__testmultiplegenomes.RAST.CDS.647

6. Succinate CoA ligase ADP forming, EC 6.2.1.5
   ATP + CoA + Succinate <=> ADP + Phosphate + Succinyl-CoA  (cytosol)
   Genes: (Flavobacterium_frigidarium_S12_bc09__testmultiplegenomes.RAST.CDS.1872 or Flavobacterium_frigidarium_S12_bc09__testmultiplegenomes.RAST.CDS.752) and Flavobacterium_frigidarium_S12_bc09__testmultiplegenomes.RAST.CDS.1639

7. succinyl CoA enzyme N6 dihydrolipoyllysine S succinyltransferase, EC 2.3.1.61
   Succinyl-CoA + Dihydrolipoamide <=> CoA + S-Succinyldihydrolipoamide  (cytosol)
   Genes: Flavobacterium_frigidarium_S12_bc09__testmultiplegenomes.RAST.CDS.3073

8. R03316, EC 1.2.4.2
   3-Carboxy-1-hydroxypropyl-ThPP + Lipoamide <=> Thiamine diphosphate + S-Succinyldihydrolipoamide  (cytosol)
   Genes: Flavobacterium_frigidarium_S12_bc09__testmultiplegenomes.RAST.CDS.3074

9. R00621, EC 1.2.4.2
   H+ + Thiamine diphosphate + 2-Oxoglutarate => CO2 + 3-Carboxy-1-hydroxypropyl-ThPP  (cytosol)
   Genes: Flavobacterium_frigidarium_S12_bc09__testmultiplegenomes.RAST.CDS.3074

10. S malate hydro lyase fumarate forming, EC 4.2.1.2
   L-Malate <=> H2O + Fumarate  (cytosol)
   Genes: Flavobacterium_frigidarium_S12_bc09__testmultiplegenomes.RAST.CDS.1016

11. Isocitrate NADP plus oxidoreductase, EC 1.1.1.42
   NADP+ + Isocitrate <=> H+ + NADPH + Oxalatosuccinate(3-)  (cytosol)
   Genes: Flavobacterium_frigidarium_S12_bc09__testmultiplegenomes.RAST.CDS.764

12. oxalosuccinate carboxy lyase 2 oxoglutarate forming, EC 1.1.1.42, 4.1.1.-
   H+ + Oxalatosuccinate(3-) => CO2 + 2-Oxoglutarate  (cytosol)
   Genes: Flavobacterium_frigidarium_S12_bc09__testmultiplegenomes.RAST.CDS.764